# Purine metabolism - Mesoplasma lactucae
KEGG pathway mlac00230
Organism: Mesoplasma lactucae (Prokaryotes > Bacteria > Mycoplasmatota > Mesoplasma)
Genes are placed on KEGG's reference pathway by orthology. The organism may not use every step.
Class: Metabolism > Nucleotide metabolism

## Guanine ribonucleotide biosynthesis, IMP => GDP,GTP (module M00050, partly present)
(1) IMP => Xanthosine 5'-phosphate. IMP + NAD+ + H2O <=> Xanthosine 5'-phosphate + NADH + H+ (R01130, EC 1.1.1.205). Catalysed by IMP dehydrogenase: CP520_00685.
(2) Xanthosine 5'-phosphate => GMP. ATP + Xanthosine 5'-phosphate + Ammonia <=> AMP + Diphosphate + GMP (R01230, EC 6.3.5.2). Catalysed by GMP synthase (glutamine-hydrolysing): CP520_00680. Alternatively: ATP + Xanthosine 5'-phosphate + L-Glutamine + H2O <=> AMP + Diphosphate + GMP + L-Glutamate (R01231, EC 6.3.5.2). Catalysed by GMP synthase (glutamine-hydrolysing): CP520_00680.
(3) GMP <=> GDP. ATP + GMP <=> ADP + GDP (R00332, EC 2.7.4.8). Catalysed by guanylate kinase: CP520_02135.
(4) GDP <=> GTP. Reaction R00330. No gene is listed for this step.

## Adenine ribonucleotide biosynthesis, IMP => ADP,ATP (module M00049, partly present)
(1) IMP => N6-(1,2-Dicarboxyethyl)-AMP. GTP + IMP + L-Aspartate <=> GDP + Orthophosphate + N6-(1,2-Dicarboxyethyl)-AMP (R01135, EC 6.3.4.4). Catalysed by adenylosuccinate synthase: CP520_03290.
(2) N6-(1,2-Dicarboxyethyl)-AMP => AMP. N6-(1,2-Dicarboxyethyl)-AMP <=> Fumarate + AMP (R01083, EC 4.3.2.2). Catalysed by adenylosuccinate lyase: CP520_03295.
(3) AMP <=> ADP. ATP + AMP <=> 2 ADP (R00127, EC 2.7.4.3). Catalysed by adenylate kinase: CP520_00210.
(4) ADP <=> ATP. Reaction R00331. No gene is listed for this step.

## Further reactions
- 1-(5'-Phosphoribosyl)-5-amino-4-(N-succinocarboxamide)-imidazole <=> 1-(5'-Phosphoribosyl)-5-amino-4-imidazolecarboxamide. 1-(5'-Phosphoribosyl)-5-amino-4-(N-succinocarboxamide)-imidazole <=> Fumarate + 1-(5'-Phosphoribosyl)-5-amino-4-imidazolecarboxamide (R04559, EC 4.3.2.2). Catalysed by adenylosuccinate lyase: CP520_03295.
- Inosine <=> Hypoxanthine. Inosine + Orthophosphate <=> Hypoxanthine + alpha-D-Ribose 1-phosphate (R01863, EC 2.4.2.1). Catalysed by purine-nucleoside phosphorylase: deoD (CP520_00395).
- Guanosine <=> Guanine. Guanosine + Orthophosphate <=> Guanine + alpha-D-Ribose 1-phosphate (R02147, EC 2.4.2.1). Catalysed by purine-nucleoside phosphorylase: deoD.
- D-Ribose 5-phosphate => 5-Phospho-alpha-D-ribose 1-diphosphate. ATP + D-Ribose 5-phosphate <=> AMP + 5-Phospho-alpha-D-ribose 1-diphosphate (R01049, EC 2.7.6.1). Catalysed by ribose-phosphate pyrophosphokinase: CP520_03205.
- 1-(5'-Phosphoribosyl)-5-amino-4-imidazolecarboxamide <=> 5-Amino-4-imidazolecarboxyamide. 1-(5'-Phosphoribosyl)-5-amino-4-imidazolecarboxamide + Diphosphate <=> 5-Amino-4-imidazolecarboxyamide + 5-Phospho-alpha-D-ribose 1-diphosphate (R04378, EC 2.4.2.7). Catalysed by adenine phosphoribosyltransferase: CP520_01135.
- Hypoxanthine => IMP. IMP + Diphosphate <=> Hypoxanthine + 5-Phospho-alpha-D-ribose 1-diphosphate (R01132, EC 2.4.2.8). Catalysed by hypoxanthine phosphoribosyltransferase: hpt (CP520_02310).
- Adenine <=> Deoxyadenosine. Deoxyadenosine + Orthophosphate <=> Adenine + 2-Deoxy-D-ribose 1-phosphate (R02557, EC 2.4.2.1). Catalysed by purine-nucleoside phosphorylase: deoD.
- Deoxyadenosine => dAMP. ATP + Deoxyadenosine <=> ADP + dAMP (R02089, EC 2.7.1.76). Catalysed by deoxyadenosine/deoxycytidine kinase: CP520_01555.
- dAMP <=> dADP. ATP + dAMP <=> ADP + dADP (R01547, EC 2.7.4.3). Catalysed by adenylate kinase: CP520_00210.
- Deoxyinosine <=> Hypoxanthine. Deoxyinosine + Orthophosphate <=> Hypoxanthine + 2-Deoxy-D-ribose 1-phosphate (R02748, EC 2.4.2.1). Catalysed by purine-nucleoside phosphorylase: deoD.
- AMP <=> Adenine. AMP + Diphosphate <=> Adenine + 5-Phospho-alpha-D-ribose 1-diphosphate (R00190, EC 2.4.2.7). Catalysed by adenine phosphoribosyltransferase: CP520_01135.
- Adenosine <=> Adenine. Adenosine + Orthophosphate <=> Adenine + alpha-D-Ribose 1-phosphate (R01561, EC 2.4.2.1). Catalysed by purine-nucleoside phosphorylase: deoD.
- Xanthine => Xanthosine 5'-phosphate. Xanthosine 5'-phosphate + Diphosphate <=> Xanthine + 5-Phospho-alpha-D-ribose 1-diphosphate (R02142, EC 2.4.2.8). Catalysed by hypoxanthine phosphoribosyltransferase: hpt.
- Xanthosine <=> Xanthine. Xanthosine + Orthophosphate <=> Xanthine + alpha-D-Ribose 1-phosphate (R02297, EC 2.4.2.1). Catalysed by purine-nucleoside phosphorylase: deoD.
- Guanine => GMP. GMP + Diphosphate <=> Guanine + 5-Phospho-alpha-D-ribose 1-diphosphate (R01229, EC 2.4.2.8). Catalysed by hypoxanthine phosphoribosyltransferase: hpt.
- dGTP => dGMP. dGTP + H2O <=> dGMP + Diphosphate (R01855, EC 3.6.1.-). Catalysed by XTP/dITP diphosphohydrolase: rdgB (CP520_01580).
- dGMP <=> dGDP. ATP + dGMP <=> ADP + dGDP (R02090, EC 2.7.4.8). Catalysed by guanylate kinase: CP520_02135.
- N6-Succino-2-amino-2'-deoxyadenylate => dZMP. N6-Succino-2-amino-2'-deoxyadenylate <=> dZMP + Fumarate (R12851, EC 4.3.2.2). Catalysed by adenylosuccinate lyase: CP520_03295.
- dZMP => dZDP. dZMP + ATP <=> dZDP + ADP (R12852, EC 2.7.4.8). Catalysed by guanylate kinase: CP520_02135.
- Deoxyguanosine <=> Guanine. Deoxyguanosine + Orthophosphate <=> Guanine + 2-Deoxy-D-ribose 1-phosphate (R01969, EC 2.4.2.1). Catalysed by purine-nucleoside phosphorylase: deoD.
- GTP => Guanosine 3'-diphosphate 5'-triphosphate. ATP + GTP <=> AMP + Guanosine 3'-diphosphate 5'-triphosphate (R00429, EC 2.7.6.5). Catalysed by GTP diphosphokinase / guanosine-3',5'-bis(diphosphate) 3'-diphosphatase: CP520_01140.
- Guanosine 3',5'-bis(diphosphate) <=> GDP. Guanosine 3',5'-bis(diphosphate) + H2O <=> GDP + Diphosphate (R00336, EC 3.1.7.2). Catalysed by GTP diphosphokinase / guanosine-3',5'-bis(diphosphate) 3'-diphosphatase: CP520_01140.
- ITP => IMP. ITP + H2O <=> IMP + Diphosphate (R00720, EC 3.6.1.66). Catalysed by XTP/dITP diphosphohydrolase: rdgB.
- alpha-D-Ribose 1-phosphate <=> D-Ribose 5-phosphate (R01057, EC 5.4.2.2). Catalysed by phosphoglucomutase: CP520_00390.
- XTP => Xanthosine 5'-phosphate. XTP + H2O <=> Xanthosine 5'-phosphate + Diphosphate (R02720, EC 3.6.1.66). Catalysed by XTP/dITP diphosphohydrolase: rdgB.
- dITP => 2'-Deoxyinosine 5'-phosphate. dITP + H2O <=> 2'-Deoxyinosine 5'-phosphate + Diphosphate (R03531, EC 3.6.1.66). Catalysed by XTP/dITP diphosphohydrolase: rdgB.
- 2',3'-Cyclic AMP => 3'-AMP. 2',3'-Cyclic AMP + H2O <=> 3'-AMP (R03537, EC 3.1.4.16). Catalysed by 2',3'-cyclic-nucleotide 2'-phosphodiesterase: CP520_02015.
- 2',3'-Cyclic GMP => Guanosine 3'-phosphate. 2',3'-Cyclic GMP + H2O <=> Guanosine 3'-phosphate (R05135, EC 3.1.4.16). Catalysed by 2',3'-cyclic-nucleotide 2'-phosphodiesterase: CP520_02015.

## Modules complete in this genome
- PRPP biosynthesis, ribose-5P => PRPP (M00005)
